Lipoprotein biosynthesis (N-acyl transfer) in Mesorhizobium tianshanense

Class: Protein modification. Proteins placed by automatic annotation (unreviewed entries).

Member: apolipoprotein N-acyltransferase (EC 2.3.1.269). Genes: lnt (IQ26_01412, A0A562P711)
  N-terminal S-1,2-diacyl-sn-glyceryl-L-cysteinyl-[lipoprotein] + a glycerophospholipid = N-acyl-S-1,2-diacyl-sn-glyceryl-L-cysteinyl-[lipoprotein] + a 2-acyl-sn-glycero-3-phospholipid + H(+) [RHEA:48228]
